Hspa1b
Organism: Mus musculus (translated from human by orthology)
Evidence: text mining, prediction, high-throughput screens or automatic expansion of pathway diagrams; not curated as such by hand
Identifier: P17879
Protein name: Heat shock 70 kDa protein 1B

Text-mined or predicted regulation:
Tp53 (Cellular tumor antigen p53) represses transcription of Hspa1b [GEREDB, RegNetwork, TRED, DoRothEA confidence D; PMID 10385551, 10678350, 8418500, 9285562]
Hsf2 (Heat shock factor protein 2) induces transcription of Hspa1b [ExTRI; PMID 18434628, 18570919, 19336471]
Nfat5 (Nuclear factor of activated T-cells 5) induces transcription of Hspa1b [ExTRI, GEREDB; PMID 12138186, 15226152, 21418859]
Mybl2 (Myb-related protein B) induces transcription of Hspa1b [GEREDB; PMID 8545114, 9121772]
Ar (Androgen receptor) inhibits (majority of sources) or activates Hspa1b [ExTRI, GEREDB; PMID 20043082]
Ddit3 (DDIT3 upstream open reading frame protein) induces transcription of Hspa1b [GEREDB; PMID 11113529]
Ddit3 (DNA damage-inducible transcript 3 protein) induces transcription of Hspa1b [GEREDB; PMID 11113529]
Gata1 (Erythroid transcription factor) induces transcription of Hspa1b [GEREDB; PMID 16360329]
Mtf1 (Metal regulatory transcription factor 1) represses transcription of Hspa1b [ExTRI, GEREDB; PMID 16460681]
Transcription factors without a cited paper, each regulates transcription of Hspa1b: Bclaf1, Ccnt2, Ep300, Gtf2b, Gtf2f1, Jun, Mafk, Mxi1, Nelfe, Ppargc1a, Sin3a, Sirt6, Smarca4, Tal1, Zbtb7a [ENCODE-proximal]; Cebpa, Ctcf, Egr1, Hnf4a, Znf263 [PAZAR, DoRothEA confidence D]; Nfic, Wt1 [RegNetwork, TRED, DoRothEA confidence D]; Stat1 [ENCODE-proximal, PAZAR, DoRothEA confidence D]; Tbp [ENCODE-proximal, IntAct, DoRothEA confidence D]
Transcription factors without a cited paper, each induces transcription of Hspa1b: Myc [TFactS, TRRD, DoRothEA confidence D]